One subsystem of Path2Models BMID000000140319, a genome-scale metabolic model of Plasmodium falciparum (isolate 3D7): 8 reactions and 13 genes.
The model assigns no subsystems; reactions are grouped by the KEGG pathway of their KEGG reaction, so a group may be only a fragment of its pathway. Arrows are two-way because the pipeline did not curate directions.

1. acyl-CoA:1,2-diacyl-sn-glycerol O-acyltransferase, EC 2.3.1.20
   CoA + a triacylglycerol ⇌ acyl-CoA + 1,2-diacyl-sn-glycerol  (intracellular)
   Genes: PFC0995c or MetaCyc_PFC0995C_MONOMER

2. 1,2-diacyl-sn-glycerol 3-phosphate phosphohydrolase, EC 3.1.3.4, 3.1.3.81
   1,2-diacyl-sn-glycerol + phosphate ⇌ a 1,2-diacylglycerol-3-phosphate + H2O  (intracellular)
   Genes: PFC0150w or PF14_0681 or PFI1485c or MetaCyc_PFC0995C_MONOMER

3. ATP:1,2-diacylglycerol 3-phosphotransferase, EC 2.7.1.107
   H(+) + a 1,2-diacylglycerol-3-phosphate + ADP ⇌ ATP + 1,2-diacyl-sn-glycerol  (intracellular)
   Genes: PF14_0681 or PFI1485c or PFC0150w or MetaCyc_PF14_0681_MONOMER or MetaCyc_PFI1485C_MONOMER

4. triacylglycerol acylhydrolase, EC 3.1.1.3, 3.1.1.34, 3.1.1.79
   H2O + a triacylglycerol ⇌ H(+) + 1,2-diacyl-sn-glycerol + fatty acid anion  (intracellular)
   Genes: PFC0995c

5. acyl-CoA:1-acyl-sn-glycerol-3-phosphate 2-O-acyltransferase, EC 2.3.1.51
   a 1,2-diacylglycerol-3-phosphate + CoA ⇌ 1-acyl-sn-glycerol 3-phosphate + acyl-CoA  (intracellular)
   Genes: MetaCyc_PF14_0421_MONOMER

6. acyl-CoA:sn-glycerol-3-phosphate 1-O-acyltransferase, EC 2.3.1.15
   CoA + 1-acyl-sn-glycerol 3-phosphate ⇌ acyl-CoA + sn-glycerol 3-phosphate(2-)  (intracellular)
   Genes: PF13_0100 or MetaCyc_PF13_0100_MONOMER or MetaCyc_PFL0620C_MONOMER

7. ATP:glycerol 3-phosphotransferase, EC 2.7.1.30
   H(+) + sn-glycerol 3-phosphate(2-) + ADP ⇌ ATP + alditol  (intracellular)
   Genes: PF13_0269 or MetaCyc_PF13_0269_MONOMER

8. sn-glycerol-3-phosphate phosphohydrolase, EC 3.1.3.21
   H2O + sn-glycerol 3-phosphate(2-) ⇌ alditol + phosphate  (intracellular)
   Genes: PF13_0269

Genes: PFC0995c, MetaCyc_PFC0995C_MONOMER, PFC0150w, PF14_0681, PFI1485c, PF13_0100, MetaCyc_PF13_0100_MONOMER, MetaCyc_PFL0620C_MONOMER, PF13_0269, MetaCyc_PF13_0269_MONOMER, MetaCyc_PF14_0681_MONOMER, MetaCyc_PFI1485C_MONOMER, MetaCyc_PF14_0421_MONOMER

Subsystem: Glycerolipid metabolism